Pathway: Aminoacyl-tRNA biosynthesis - Halococcoides cellulosivorans
KEGG pathway harc00970
Organism: Halococcoides cellulosivorans (Prokaryotes > Archaea > Methanobacteriota > Halococcoides)
Genes are placed on KEGG's reference pathway by orthology. The organism may not use every step.
Class: Genetic Information Processing > Translation

## Reactions
- L-Tyrosine => L-Tyrosyl-tRNA(Tyr). ATP + L-Tyrosine + tRNA(Tyr) <=> AMP + Diphosphate + L-Tyrosyl-tRNA(Tyr) (R02918, EC 6.1.1.1). Catalysed by tyrosyl-tRNA synthetase: HARCEL1_06655.
- L-Alanine => L-Alanyl-tRNA. ATP + L-Alanine + tRNA(Ala) <=> AMP + Diphosphate + L-Alanyl-tRNA (R03038, EC 6.1.1.7). Catalysed by alanyl-tRNA synthetase: HARCEL1_00080.
- L-Arginine => L-Arginyl-tRNA(Arg). ATP + L-Arginine + tRNA(Arg) <=> AMP + Diphosphate + L-Arginyl-tRNA(Arg) (R03646, EC 6.1.1.19). Catalysed by arginyl-tRNA synthetase: HARCEL1_10425.
- L-Aspartate => L-Aspartyl-tRNA(Asn). ATP + L-Aspartate + tRNA(Asn) <=> AMP + Diphosphate + L-Aspartyl-tRNA(Asn) (R03647, EC 6.1.1.23). Catalysed by nondiscriminating aspartyl-tRNA synthetase: HARCEL1_00475.
- L-Asparaginyl-tRNA(Asn) => L-Aspartyl-tRNA(Asn). L-Asparaginyl-tRNA(Asn) + L-Glutamate + Orthophosphate + ADP <=> L-Aspartyl-tRNA(Asn) + L-Glutamine + ATP + H2O (R04212, EC 6.3.5.6). Catalysed by aspartyl-tRNA(Asn)/glutamyl-tRNA(Gln) amidotransferase subunit A: gatA (HARCEL1_10290); aspartyl-tRNA(Asn)/glutamyl-tRNA(Gln) amidotransferase subunit B: HARCEL1_01215; aspartyl-tRNA(Asn)/glutamyl-tRNA(Gln) amidotransferase subunit C: HARCEL1_10295.
- L-Cysteine => L-Cysteinyl-tRNA(Cys). ATP + L-Cysteine + tRNA(Cys) <=> AMP + Diphosphate + L-Cysteinyl-tRNA(Cys) (R03650, EC 6.1.1.16). Catalysed by cysteinyl-tRNA synthetase: HARCEL1_00880.
- Glutaminyl-tRNA => L-Glutamyl-tRNA(Gln). Glutaminyl-tRNA + L-Glutamate + Orthophosphate + ADP <=> L-Glutamyl-tRNA(Gln) + L-Glutamine + ATP + H2O (R03905, EC 6.3.5.7). Catalysed by aspartyl-tRNA(Asn)/glutamyl-tRNA(Gln) amidotransferase subunit A: gatA; aspartyl-tRNA(Asn)/glutamyl-tRNA(Gln) amidotransferase subunit B: HARCEL1_01215; aspartyl-tRNA(Asn)/glutamyl-tRNA(Gln) amidotransferase subunit C: HARCEL1_10295; glutamyl-tRNA(Gln) amidotransferase subunit E: HARCEL1_08745; glutamyl-tRNA(Gln) amidotransferase subunit D: HARCEL1_09520.
- Glycine => Glycyl-tRNA(Gly). ATP + Glycine + tRNA(Gly) <=> AMP + Diphosphate + Glycyl-tRNA(Gly) (R03654, EC 6.1.1.14). Catalysed by glycyl-tRNA synthetase: glyS (HARCEL1_09325).
- L-Histidine => L-Histidyl-tRNA(His). ATP + L-Histidine + tRNA(His) <=> AMP + Diphosphate + L-Histidyl-tRNA(His) (R03655, EC 6.1.1.21). Catalysed by histidyl-tRNA synthetase: HARCEL1_09805.
- L-Isoleucine => L-Isoleucyl-tRNA(Ile). ATP + L-Isoleucine + tRNA(Ile) <=> AMP + Diphosphate + L-Isoleucyl-tRNA(Ile) (R03656, EC 6.1.1.5). Catalysed by isoleucyl-tRNA synthetase: HARCEL1_05535.
- L-Leucine => L-Leucyl-tRNA. ATP + L-Leucine + tRNA(Leu) <=> AMP + Diphosphate + L-Leucyl-tRNA (R03657, EC 6.1.1.4). Catalysed by leucyl-tRNA synthetase: HARCEL1_08400, HARCEL1_08660.
- L-Lysine => L-Lysyl-tRNA. ATP + L-Lysine + tRNA(Lys) <=> AMP + Diphosphate + L-Lysyl-tRNA (R03658, EC 6.1.1.6). Catalysed by lysyl-tRNA synthetase, class I: HARCEL1_08550.
- L-Methionine => L-Methionyl-tRNA. ATP + L-Methionine + tRNA(Met) <=> AMP + Diphosphate + L-Methionyl-tRNA (R03659, EC 6.1.1.10). Catalysed by methionyl-tRNA synthetase: HARCEL1_05380.
- L-Phenylalanine => L-Phenylalanyl-tRNA(Phe). ATP + L-Phenylalanine + tRNA(Phe) <=> AMP + Diphosphate + L-Phenylalanyl-tRNA(Phe) (R03660, EC 6.1.1.20). Catalysed by phenylalanyl-tRNA synthetase alpha chain: HARCEL1_01170; phenylalanyl-tRNA synthetase beta chain: HARCEL1_01175.
- L-Proline => L-Prolyl-tRNA(Pro). ATP + L-Proline + tRNA(Pro) <=> AMP + Diphosphate + L-Prolyl-tRNA(Pro) (R03661, EC 6.1.1.15). Catalysed by prolyl-tRNA synthetase: HARCEL1_05060.
- L-Serine => L-Seryl-tRNA(Ser). ATP + L-Serine + tRNA(Ser) <=> AMP + Diphosphate + L-Seryl-tRNA(Ser) (R03662, EC 6.1.1.11). Catalysed by seryl-tRNA synthetase: HARCEL1_00835.
- L-Threonine => L-Threonyl-tRNA(Thr). ATP + L-Threonine + tRNA(Thr) <=> AMP + Diphosphate + L-Threonyl-tRNA(Thr) (R03663, EC 6.1.1.3). Catalysed by threonyl-tRNA synthetase: HARCEL1_07030.
- L-Tryptophan => L-Tryptophanyl-tRNA(Trp). ATP + L-Tryptophan + tRNA(Trp) <=> AMP + Diphosphate + L-Tryptophanyl-tRNA(Trp) (R03664, EC 6.1.1.2). Catalysed by tryptophanyl-tRNA synthetase: HARCEL1_10355.
- L-Valine => L-Valyl-tRNA(Val). ATP + L-Valine + tRNA(Val) <=> AMP + Diphosphate + L-Valyl-tRNA(Val) (R03665, EC 6.1.1.9). Catalysed by valyl-tRNA synthetase: HARCEL1_01350.
- L-Aspartate => L-Aspartyl-tRNA(Asp). tRNA(Asp) + L-Aspartate + ATP <=> L-Aspartyl-tRNA(Asp) + Diphosphate + AMP (R05577, EC 6.1.1.23). Catalysed by nondiscriminating aspartyl-tRNA synthetase: HARCEL1_00475.
- L-Glutamate => L-Glutamyl-tRNA(Glu). tRNA(Glu) + L-Glutamate + ATP <=> L-Glutamyl-tRNA(Glu) + Diphosphate + AMP (R05578, EC 6.1.1.17). Catalysed by glutamyl-tRNA synthetase: HARCEL1_06705.
- L-Serine => L-Seryl-tRNA(Sec). ATP + L-Serine + tRNA(Sec) <=> AMP + Diphosphate + L-Seryl-tRNA(Sec) (R08218, EC 6.1.1.11). Catalysed by seryl-tRNA synthetase: HARCEL1_00835.

## Other genes on the map
- HARCEL1_01200: tRNA-Ala [K14218]
- HARCEL1_03730: tRNA-Ala [K14218]
- HARCEL1_08795: tRNA-Ala [K14218]
- HARCEL1_12790: tRNA-Ala [K14218]
- HARCEL1_12815: tRNA-Ala [K14218]
- HARCEL1_04640: tRNA-Arg [K14219]
- HARCEL1_05575: tRNA-Arg [K14219]
- HARCEL1_08565: tRNA-Arg [K14219]
- HARCEL1_09740: tRNA-Arg [K14219]
- HARCEL1_10230: tRNA-Arg [K14219]
- HARCEL1_09710: tRNA-Asn [K14220]
- HARCEL1_09245: tRNA-Asp [K14221]
- HARCEL1_09250: tRNA-Asp [K14221]
- HARCEL1_12850: tRNA-Asp [K14221]
- HARCEL1_10160: tRNA-Cys [K14222]
- HARCEL1_12785: tRNA-Cys [K14222]
- HARCEL1_03865: tRNA-Gln [K14223]
- HARCEL1_08055: tRNA-Gln [K14223]
- HARCEL1_04835: tRNA-Glu [K14224]
- HARCEL1_07295: tRNA-Glu [K14224]
- HARCEL1_12780: tRNA-Glu [K14224]
- HARCEL1_12805: tRNA-Glu [K14224]
- HARCEL1_05330: tRNA-Gly [K14225]
- HARCEL1_08655: tRNA-Gly [K14225]
- HARCEL1_09335: tRNA-Gly [K14225]
- HARCEL1_05020: tRNA-Ile [K14227]
- HARCEL1_03360: tRNA-Leu [K14228]
- HARCEL1_07785: tRNA-Leu [K14228]
- HARCEL1_08115: tRNA-Leu [K14228]
- HARCEL1_08320: tRNA-Leu [K14228]
- HARCEL1_09580: tRNA-Leu [K14228]
- HARCEL1_12830: tRNA-Leu [K14228]
- HARCEL1_11620: tRNA-Lys [K14229]
- HARCEL1_13155: tRNA-Lys [K14229]
- HARCEL1_04040: tRNA-Met [K14230]
- HARCEL1_04350: tRNA-Met [K14230]
- HARCEL1_09705: tRNA-Met [K14230]
- HARCEL1_02025: tRNA-Phe [K14231]
- HARCEL1_00015: tRNA-Pro [K14232]
- HARCEL1_00230: tRNA-Pro [K14232]
- HARCEL1_03910: tRNA-Pro [K14232]
- HARCEL1_03210: tRNA-Ser [K14233]
- HARCEL1_03335: tRNA-Ser [K14233]
- HARCEL1_07915: tRNA-Ser [K14233]
- HARCEL1_08360: tRNA-Ser [K14233]
- HARCEL1_01680: tRNA-Thr [K14234]
- HARCEL1_01820: tRNA-Thr [K14234]
- HARCEL1_07710: tRNA-Thr [K14234]
- HARCEL1_10625: tRNA-Trp [K14235]
- HARCEL1_06240: tRNA-Tyr [K14236]
- HARCEL1_03495: tRNA-Val [K14237]
- HARCEL1_08225: tRNA-Val [K14237]
- HARCEL1_09490: tRNA-Val [K14237]
